Glycosylphosphatidylinositol-anchor biosynthesis in Kribbella antiqua

Class: Glycolipid biosynthesis. Proteins placed by automatic annotation (unreviewed entries).

Other members. Genes: EV646_107298 (A0A4R2IMK9)
